Exopolysaccharide biosynthesis - Desulfurobacterium thermolithotrophum
KEGG pathway dte00543
Organism: Desulfurobacterium thermolithotrophum (Prokaryotes > Bacteria > Aquificota > Desulfurobacterium)
The steps and any description are KEGG's general ones. This genome's genes are matched to them by orthology.
Only part of this genome's gene assignments is listed here.
Class: Metabolism > Glycan biosynthesis and metabolism

Genes:
- Dester_0605: serine O-acetyltransferase [K00640; EC 2.3.1.30]
